# Protein modification > phosphorylation > bifunctional cGMP-dependent protein kinase and phosphatase (PKG)

Organism: Oryza brachyantha
Source: MapMan bin assignment (PLAZA 5.0)

Genes assigned to this bin (1):
- OB02G20940

Identifier: 18.4.23
Parent bin: Protein modification > phosphorylation
